L-arabinan degradation in Monosporascus ibericus

Class: Glycan metabolism. Proteins placed by automatic annotation (unreviewed entries).

Other members. Genes: DL764_003443 (A0A4Q4TL37), DL764_002031 (A0A4Q4TM39), DL764_002861 (A0A4Q4TNJ6), DL764_001310 (A0A4V1XCD5)
